L-leucine biosynthesis in Leeia aquatica

Class: Amino-acid biosynthesis. Proteins placed by automatic annotation (unreviewed entries).

Sub-pathway: L-leucine from 3-methyl-2-oxobutanoate
Step 1 of 4: 2-isopropylmalate synthase (EC 2.3.3.13). Genes: leuA (HF682_14350, A0A847S8N7), leuA (HF682_14345, A0A847S9A7)
  3-methyl-2-oxobutanoate + acetyl-CoA + H2O = (2S)-2-isopropylmalate + CoA + H(+) [RHEA:21524]
Step 2 of 4: 3-isopropylmalate dehydratase (EC 4.2.1.33). Genes: leuC (HF682_02245, A0A847RRY4), leuD (HF682_02235, A0A847SA69)
  (2R,3S)-3-isopropylmalate = (2S)-2-isopropylmalate [RHEA:32287]
Step 3 of 4: 3-isopropylmalate dehydrogenase (EC 1.1.1.85). Genes: leuB (HF682_02230, A0A847S499)
  (2R,3S)-3-isopropylmalate + NAD(+) = 4-methyl-2-oxopentanoate + CO2 + NADH [RHEA:32271]
Step 4 of 4: branched-chain-amino-acid transaminase (EC 2.6.1.42). Genes: ilvE (HF682_09135, A0A847RVW2)
  L-isoleucine + 2-oxoglutarate = (S)-3-methyl-2-oxopentanoate + L-glutamate [RHEA:24801]
  L-leucine + 2-oxoglutarate = 4-methyl-2-oxopentanoate + L-glutamate [RHEA:18321]
  L-valine + 2-oxoglutarate = 3-methyl-2-oxobutanoate + L-glutamate [RHEA:24813]
